Pathway: Ubiquinone and other terpenoid-quinone biosynthesis - Ruania suaedae
KEGG pathway rsua00130
Organism: Ruania suaedae (Prokaryotes > Bacteria > Actinomycetota > Ruania)
Genes are placed on KEGG's reference pathway by orthology. The organism may not use every step.
Class: Metabolism > Metabolism of cofactors and vitamins

Ubiquinone (UQ), also called coenzyme Q, and plastoquinone (PQ) are electron carriers in oxidative phosphorylation and photosynthesis, respectively. The quinoid nucleus of ubiquinone is derived from the shikimate pathway; 4-hydroxybenzoate is directly formed from chorismate in bacteria, while it can be formed from either chorismate or tyrosine in yeast. The following biosynthesis of terpenoid moiety involves reactions of prenylation, decarboxylation, and three hydroxylations alternating with three methylations. The order of these reactions are somewhat different between bacteria and yeast. Phylloquinone (vitamin K1), menaquinone (vitamin K2), and tocopherol (vitamin E) are fat-soluble vitamins. Phylloquinone is a compound present in all photosynthetic plants serving as a cofactor for photosystem I-mediated electron transport. Menaquinone is an obligatory component of the electron-transfer pathway in bacteria.

Menaquinone biosynthesis, chorismate (+ polyprenyl-PP) => menaquinol (module M00116, partly present):
Step 1: Chorismate <=> Isochorismate (R01717, EC 5.4.4.2). Catalysed by menaquinone-specific isochorismate synthase: LQF12_13440.
Step 2: Isochorismate => 2-Succinyl-5-enolpyruvyl-6-hydroxy-3-cyclohexene-1-carboxylate. Isochorismate + 2-Oxoglutarate <=> 2-Succinyl-5-enolpyruvyl-6-hydroxy-3-cyclohexene-1-carboxylate + CO2 (R08165, EC 2.2.1.9). Catalysed by 2-succinyl-5-enolpyruvyl-6-hydroxy-3-cyclohexene-1-carboxylate synthase: menD (LQF12_13450).
Step 3: 2-Succinyl-5-enolpyruvyl-6-hydroxy-3-cyclohexene-1-carboxylate => (1R,6R)-6-Hydroxy-2-succinylcyclohexa-2,4-diene-1-carboxylate. Reaction R08166. No gene is listed for this step.
Step 4: (1R,6R)-6-Hydroxy-2-succinylcyclohexa-2,4-diene-1-carboxylate => 2-Succinylbenzoate. 2-Succinylbenzoate + H2O <=> (1R,6R)-6-Hydroxy-2-succinylcyclohexa-2,4-diene-1-carboxylate (R04031, EC 4.2.1.113). Catalysed by o-succinylbenzoate synthase: LQF12_13455.
Step 5: 2-Succinylbenzoate => 2-Succinylbenzoyl-CoA. ATP + 2-Succinylbenzoate + CoA <=> AMP + Diphosphate + 2-Succinylbenzoyl-CoA (R04030, EC 6.2.1.26). Catalysed by o-succinylbenzoate---CoA ligase: LQF12_13500.
Step 6: 2-Succinylbenzoyl-CoA <=> 1,4-Dihydroxy-2-naphthoyl-CoA. 2-Succinylbenzoyl-CoA <=> 1,4-Dihydroxy-2-naphthoyl-CoA + H2O (R07263, EC 4.1.3.36). Catalysed by naphthoate synthase: LQF12_13470.
Step 7: 1,4-Dihydroxy-2-naphthoyl-CoA => 1,4-Dihydroxy-2-naphthoate. Reaction R07262. No gene is listed for this step.
Step 8: 1,4-Dihydroxy-2-naphthoate + all-trans-Polyprenyl diphosphate => Demethylmenaquinol. all-trans-Polyprenyl diphosphate + 1,4-Dihydroxy-2-naphthoate <=> Demethylmenaquinol + Diphosphate + CO2 (R10757, EC 2.5.1.74). Catalysed by 1,4-dihydroxy-2-naphthoate polyprenyltransferase: LQF12_13505.
Step 9: Demethylmenaquinol => Menaquinol. Demethylmenaquinol + S-Adenosyl-L-methionine <=> Menaquinol + S-Adenosyl-L-homocysteine (R09736, EC 2.1.1.163). Catalysed by demethylmenaquinone methyltransferase / 2-methoxy-6-polyprenyl-1,4-benzoquinol methylase: LQF12_13435.

Further reactions:
2-Methoxy-6-all-trans-polyprenyl-1,4-benzoquinol => 5-Methoxy-2-methyl-3-(all-trans-polyprenyl)benzene-1,4-diol. S-Adenosyl-L-methionine + 2-Methoxy-6-all-trans-polyprenyl-1,4-benzoquinol <=> S-Adenosyl-L-homocysteine + 5-Methoxy-2-methyl-3-(all-trans-polyprenyl)benzene-1,4-diol (R09737, EC 2.1.1.201). Catalysed by demethylmenaquinone methyltransferase / 2-methoxy-6-polyprenyl-1,4-benzoquinol methylase: LQF12_13435.
2-Polyprenyl-6-methoxy-1,4-benzoquinone + S-Adenosyl-L-methionine <=> 2-Polyprenyl-3-methyl-6-methoxy-1,4-benzoquinone + S-Adenosyl-L-homocysteine (R08774). Catalysed by demethylmenaquinone methyltransferase / 2-methoxy-6-polyprenyl-1,4-benzoquinol methylase: LQF12_13435.

Compounds on the reference map, across all species:
L-Tyrosine; 4-Hydroxybenzoate; p-Coumaroyl-CoA; Chorismate; Geranyl diphosphate; Geranylgeranyl diphosphate; Ubiquinol; Ubiquinone; trans-Cinnamate; Homogentisate; 4-Coumarate; Menaquinone; Isochorismate; 3-(4-Hydroxyphenyl)pyruvate; Phylloquinone; alpha-Tocopherol; gamma-Tocopherol; 2-Succinylbenzoate; 4-Hydroxybenzoyl-CoA; 2-Succinylbenzoyl-CoA; Phylloquinol; 1,4-Dihydroxy-2-naphthoate; (R)-3-(4-Hydroxyphenyl)lactate; 4-(beta-D-Glucosyloxy)benzoate; all-trans-Nonaprenyl diphosphate; Phytyl diphosphate; 2-Polyprenylphenol; (1R,6R)-6-Hydroxy-2-succinylcyclohexa-2,4-diene-1-carboxylate; Menaquinol; all-trans-Polyprenyl diphosphate; 4-Hydroxy-3-polyprenylbenzoate; Vitamin K1 epoxide; Spirodilactone; Geranylhydroquinone; 2-Phytyl-1,4-naphthoquinone; delta-Tocopherol; beta-Tocopherol; alpha-Tocotrienol; beta-Tocotrienol; gamma-Tocotrienol; delta-Tocotrienol; 1,4-Dihydroxy-2-naphthoyl-CoA; 2-Methyl-6-phytylquinol; 2,3-Dimethyl-5-phytylquinol; 2-Succinyl-5-enolpyruvyl-6-hydroxy-3-cyclohexene-1-carboxylate; Plastoquinol-9; Futalosine; Dehypoxanthine futalosine; Cyclic dehypoxanthine futalosine; 1,4-Dihydroxy-6-naphthoate; Shikonin; 2-Polyprenyl-6-hydroxyphenol; 2-Polyprenyl-6-methoxyphenol; 3,4-Dihydroxy-5-polyprenylbenzoate; 3-Methoxy-4-hydroxy-5-polyprenylbenzoate; 2-Polyprenyl-3-methyl-6-methoxy-1,4-benzoquinone; 2-Polyprenyl-3-methyl-5-hydroxy-6-methoxy-1,4-benzoquinone; 2-Methyl-6-solanyl-1,4-benzoquinol; Geranyl-hydroxybenzoate; 3''-Hydroxy-geranylhydroquinone; Deoxyshikonin; Dihydroechinofuran; Dihydroshikonofuran; Demethylmenaquinol; 2-Methoxy-6-all-trans-polyprenyl-1,4-benzoquinol; 5-Methoxy-2-methyl-3-(all-trans-polyprenyl)benzene-1,4-diol; 2,3-Epoxymenaquinone; 6-Geranylgeranyl-2-methylbenzene-1,4-diol; 6-Geranylgeranyl-2,3-dimethylbenzene-1,4-diol; 3-[(1-Carboxyvinyl)oxy]benzoate; 6-Amino-6-deoxyfutalosine; Demethylphylloquinol; 3-Demethylubiquinol; 2-Carboxy-1,4-naphthoquinone

Related pathways:
Oxidative phosphorylation; Phenylalanine, tyrosine and tryptophan biosynthesis; Terpenoid backbone biosynthesis
